Spermidine biosynthesis in Prochlorothrix hollandica PCC 9006 = CALU 1027

Class: Amine and polyamine biosynthesis. Proteins placed by automatic annotation (unreviewed entries).

Sub-pathway: spermidine from putrescine
Step 1 of 1: spermidine synthase (EC 2.5.1.16). Genes: speE (PROH_08920, A0A0M2PZV9)
  S-adenosyl 3-(methylsulfanyl)propylamine + putrescine = S-methyl-5'-thioadenosine + spermidine + H(+) [RHEA:12721]
